# Sulfur relay system - Podospora bellae-mahoneyi
KEGG pathway pbel04122
Organism: Podospora bellae-mahoneyi (Eukaryotes > Fungi > Ascomycetes > Sordariomycetes)
Projected from a reference pathway through KEGG orthologs, so not all of it need apply to this organism.
Only part of this genome's gene assignments is listed here.
Class: Genetic Information Processing > Folding, sorting and degradation

Interactions and regulation (reference wiring, genes placed by orthology)
- NFS1 activates QC761_0087460 [TST]/QC761_505190 [TST].
- QC761_0087460 [TST]/QC761_505190 [TST] activates QC761_106150 [MOCS3].
- CTU1 activates CTU2.
- NFS1 activates QC761_106150 [MOCS3].
- URM1 activates QC761_106150 [MOCS3] and QC761_114500 [AHP1].
- NIT8 binds QC761_106150 [MOCS3].

Genes
- QC761_0087460: hypothetical protein [K01011; EC 2.8.1.1, 2.8.1.2]
- QC761_505190: hypothetical protein [K01011; EC 2.8.1.1, 2.8.1.2]
- NIT8 (QC761_112840): Molybdopterin synthase catalytic subunit [K03635; EC 2.8.1.12]
- QC761_706880: hypothetical protein [K03639; EC 4.1.99.22]
- NFS1 (QC761_200430): cysteine desulfurase [K04487; EC 2.8.1.7]
- QC761_106150: uncharacterized protein [K11996; EC 2.7.7.80, 2.8.1.11]
- URM1 (QC761_211240): ubiquitin related modifier 1 [K12161]
- CTU1 (QC761_0066790): cytoplasmic tRNA 2-thiolation protein 1 [K14168; EC 2.7.7.-]
- CTU2 (QC761_711050): cytoplasmic tRNA 2-thiolation protein 2 [K14169]
- QC761_114500: uncharacterized protein [K14171; EC 1.11.1.24]
